(R)-pantothenate biosynthesis in Thalassovita gelatinovora

Class: Cofactor biosynthesis. Proteins placed by automatic annotation (unreviewed entries).

Sub-pathway: (R)-pantoate from 3-methyl-2-oxobutanoate
Step 1 of 2: 3-methyl-2-oxobutanoate hydroxymethyltransferase (EC 2.1.2.11). Genes: panB (TG4357_00811, A0A0P1FR23)
  (6R)-5,10-methylene-5,6,7,8-tetrahydrofolate + 3-methyl-2-oxobutanoate + H2O = 2-dehydropantoate + (6S)-5,6,7,8-tetrahydrofolate [RHEA:11824]
Step 2 of 2: 2-dehydropantoate 2-reductase (EC 1.1.1.169). Genes: panE (TG4357_00025, A0A0P1F3Z2), TG4357_01804 (A0A0P1FAX8)
  (R)-pantoate + NADP(+) = 2-dehydropantoate + NADPH + H(+) [RHEA:16233]

Sub-pathway: (R)-pantothenate from (R)-pantoate and beta-alanine
Step 1 of 1: pantoate--beta-alanine ligase (AMP-forming) (EC 6.3.2.1). Genes: panC (TG4357_00812, A0A0P1F728)
  (R)-pantoate + beta-alanine + ATP = (R)-pantothenate + AMP + diphosphate + H(+) [RHEA:10912]
